Organism: Asparagus officinalis
Source: MapMan bin assignment (PLAZA 5.0)

Genes assigned to this bin (1):
- evm.TU.AsparagusV1_03.2962.V1.1

MapMan bin: Secondary metabolism > terpenoids > carotenoid biosynthesis > carotenes > lycopene epsilon cyclase (LCY-e)
Identifier: 9.1.6.1.5
Parent bin: Secondary metabolism > terpenoids > carotenoid biosynthesis > carotenes
